Target: Prr18
Organism: Mus musculus (translated from human by orthology)
Evidence: text mining, prediction, high-throughput screens or automatic expansion of pathway diagrams; not curated as such by hand
Identifier: Q6PAN7
Protein name: Proline-rich protein 18

Text-mined or predicted regulation:
- Transcription factors without a cited paper, each regulates transcription of Prr18: Ctcf, Egr1, Foxa1, Foxp1, Stat1, Tfap2c [PAZAR, DoRothEA confidence D]